Lipid metabolism > lipid degradation > triacylglycerol lipase activities > diacyl-/triacylglycerol lipase activities > lipase (ATGL)
Secale cereale, MapMan bin assignment (PLAZA 5.0)

Identifier: 5.7.1.2.4
Parent bin: Lipid metabolism > lipid degradation > triacylglycerol lipase activities > diacyl-/triacylglycerol lipase activities

Genes assigned to this bin (1):
- GWHGASIY009735
